# Glycerophospholipid metabolism - Ferrigenium kumadai
KEGG pathway fku00564
Organism: Ferrigenium kumadai (Prokaryotes > Bacteria > Betaproteobacteria > Ferrigenium)
The steps and any description are KEGG's general ones. This genome's genes are matched to them by orthology.
Class: Metabolism > Lipid metabolism

## Phosphatidylcholine (PC) biosynthesis, PE => PC (module M00091, complete in this genome)
1. Phosphatidylethanolamine => Phosphatidyl-N-methylethanolamine. S-Adenosyl-L-methionine + Phosphatidylethanolamine <=> S-Adenosyl-L-homocysteine + Phosphatidyl-N-methylethanolamine (R02056, EC 2.1.1.17). Catalysed by phosphatidylethanolamine/phosphatidyl-N-methylethanolamine N-methyltransferase: pmtA (FGKAn22_06920), FGKAn22_22470.
2. Phosphatidyl-N-methylethanolamine => Phosphatidyl-N-dimethylethanolamine. S-Adenosyl-L-methionine + Phosphatidyl-N-methylethanolamine <=> S-Adenosyl-L-homocysteine + Phosphatidyl-N-dimethylethanolamine (R03424, EC 2.1.1.71). Catalysed by phosphatidylethanolamine/phosphatidyl-N-methylethanolamine N-methyltransferase: pmtA, FGKAn22_22470.
3. Phosphatidyl-N-dimethylethanolamine => Phosphatidylcholine. S-Adenosyl-L-methionine + Phosphatidyl-N-dimethylethanolamine <=> S-Adenosyl-L-homocysteine + Phosphatidylcholine (R01320, EC 2.1.1.71). Catalysed by phosphatidylethanolamine/phosphatidyl-N-methylethanolamine N-methyltransferase: pmtA, FGKAn22_22470.

## Phosphatidylethanolamine (PE) biosynthesis, PA => PS => PE (module M00093, complete in this genome)
1. Phosphatidate => CDP-diacylglycerol. CTP + Phosphatidate <=> Diphosphate + CDP-diacylglycerol (R01799, EC 2.7.7.41). Catalysed by phosphatidate cytidylyltransferase: cdsA (FGKAn22_11950).
2. CDP-diacylglycerol => Phosphatidylserine. CDP-diacylglycerol + L-Serine <=> CMP + Phosphatidylserine (R01800, EC 2.7.8.8). Catalysed by CDP-diacylglycerol---serine O-phosphatidyltransferase: FGKAn22_16990.
3. Phosphatidylserine => Phosphatidylethanolamine. Phosphatidylserine <=> Phosphatidylethanolamine + CO2 (R02055, EC 4.1.1.65). Catalysed by phosphatidylserine decarboxylase: psd (FGKAn22_17000).

## Further reactions
* 1,2-Diacyl-sn-glycerol => Phosphatidate. ATP + 1,2-Diacyl-sn-glycerol <=> ADP + Phosphatidate (R02240, EC 2.7.1.107). Catalysed by diacylglycerol kinase (ATP): FGKAn22_22940.
* Phosphatidylcholine => 1-Acyl-sn-glycero-3-phosphocholine. Phosphatidylcholine + H2O <=> 1-Acyl-sn-glycero-3-phosphocholine + Fatty acid (R01315, EC 3.1.1.4). Catalysed by phospholipase A1/A2: FGKAn22_01460.
* Phosphatidylcholine => 2-Acyl-sn-glycero-3-phosphocholine. Phosphatidylcholine + H2O <=> 2-Acyl-sn-glycero-3-phosphocholine + Fatty acid (R01316, EC 3.1.1.32). Catalysed by phospholipase A1/A2: FGKAn22_01460.
* sn-Glycerol 3-phosphate <=> Glycerone phosphate. sn-Glycerol 3-phosphate + NAD+ <=> Glycerone phosphate + NADH + H+ (R00842, EC 1.1.1.94). Catalysed by glycerol-3-phosphate dehydrogenase (NAD(P)+): gpsA (FGKAn22_03320).
* 1-Acyl-sn-glycerol 3-phosphate => Phosphatidate. Phosphatidate + CoA <=> 1-Acyl-sn-glycerol 3-phosphate + Acyl-CoA (R02241, EC 2.3.1.51). Catalysed by 1-acyl-sn-glycerol-3-phosphate acyltransferase: FGKAn22_07150, FGKAn22_19710.
* sn-Glycerol 3-phosphate <=> Glycerone phosphate. sn-Glycerol 3-phosphate + NADP+ <=> Glycerone phosphate + NADPH + H+ (R00844, EC 1.1.1.94). Catalysed by glycerol-3-phosphate dehydrogenase (NAD(P)+): gpsA.
* sn-Glycerol 3-phosphate => 1-Acyl-sn-glycerol 3-phosphate. Acyl phosphate + sn-Glycerol 3-phosphate <=> 1-Acyl-sn-glycerol 3-phosphate + Orthophosphate (R12241, EC 2.3.1.275). Catalysed by acyl phosphate:glycerol-3-phosphate acyltransferase: plsY (FGKAn22_03170).
* Phosphatidylserine => 2-Acyl-sn-glycero-3-phosphoserine. Phosphatidylserine + H2O <=> 2-Acyl-sn-glycero-3-phosphoserine + Fatty acid (R04034, EC 3.1.1.32). Catalysed by phospholipase A1/A2: FGKAn22_01460.
* Phosphatidylethanolamine => 1-Acyl-sn-glycero-3-phosphoethanolamine. Phosphatidylethanolamine + H2O <=> 1-Acyl-sn-glycero-3-phosphoethanolamine + Fatty acid (R02053, EC 3.1.1.4). Catalysed by phospholipase A1/A2: FGKAn22_01460.
* Phosphatidylethanolamine => 2-Acyl-sn-glycero-3-phosphoethanolamine. Phosphatidylethanolamine + H2O <=> 2-Acyl-sn-glycero-3-phosphoethanolamine + Fatty acid (R02054, EC 3.1.1.32). Catalysed by phospholipase A1/A2: FGKAn22_01460.
* CDP-diacylglycerol => Phosphatidylglycerophosphate. CDP-diacylglycerol + sn-Glycerol 3-phosphate <=> CMP + Phosphatidylglycerophosphate (R01801, EC 2.7.8.5). Catalysed by CDP-diacylglycerol---glycerol-3-phosphate 3-phosphatidyltransferase: pgsA (FGKAn22_12530).
* Phosphatidylglycerophosphate => Phosphatidylglycerol. Phosphatidylglycerophosphate + H2O <=> Phosphatidylglycerol + Orthophosphate (R02029, EC 3.1.3.27). Catalysed by phosphatidylglycerophosphatase A: FGKAn22_19080.
* Phosphatidylglycerol => Cardiolipin. 2 Phosphatidylglycerol <=> Cardiolipin + Glycerol (R07390, EC 2.7.8.-). Catalysed by cardiolipin synthase A/B: clsB (FGKAn22_05510).

## Compounds on the reference map, across all species
Acyl-CoA; L-Serine; Acetaldehyde; sn-Glycerol 3-phosphate; Glycerone phosphate; Choline; Phosphatidylcholine; Ethanolamine; CDP-diacylglycerol; CDP-choline; Phosphatidylglycerol; Ethanolamine phosphate; Phosphatidylethanolamine; Phosphatidate; CDP-glycerol; CDP-ethanolamine; Choline phosphate; sn-Glycerol 1-phosphate; 1,2-Diacyl-sn-glycerol; sn-Glycero-3-phosphocholine; 1-Acyl-sn-glycerol 3-phosphate; 1-Phosphatidyl-D-myo-inositol; N-Methylethanolamine phosphate; sn-Glycero-3-phosphoethanolamine; Phosphatidyl-N-methylethanolamine; Acetylcholine; Phosphatidylserine; Acylglycerone phosphate; 1-Acylglycerophosphoinositol; L-Serine-phosphoethanolamine; Phosphatidylglycerophosphate; 2-Acyl-sn-glycerol 3-phosphate; 1-Acyl-sn-glycero-3-phosphocholine; 2-Acyl-sn-glycero-3-phosphocholine; Phosphatidyl-N-dimethylethanolamine; 1-Acyl-sn-glycero-3-phosphoethanolamine; 3-(O-Geranylgeranyl)-sn-glycerol 1-phosphate; 2,3-Bis-(O-geranylgeranyl)-sn-glycerol 1-phosphate; 2-Acyl-sn-glycero-3-phosphoethanolamine; 2-Acyl-sn-glycero-3-phosphoserine; Aminoacyl-phosphatidylglycerol; Cardiolipin; Triethanolamine; Diethanolamine; Phosphodimethylethanolamine; CDP-2,3-bis-(O-geranylgeranyl)-sn-glycerol; 1-Acyl-sn-glycero-3-phosphoserine; 1-Acyl-sn-glycero-3-phosphoglycerol; Monolysocardiolipin; Diacylglycerylhomoserine; Diacylglyceryl-N,N,N-trimethylhomoserine; 2,3-Bis-(O-geranylgeranyl)-sn-glycero-1-phospho-L-serine; 2,3-Bis-(O-phytanyl)-sn-glycerol 1-phosphate; Heptaprenylglyceryl phosphate; Heptaprenylglycerol; Diacetylheptaprenylglycerol

## Modules complete in this genome
* Phosphatidylcholine (PC) biosynthesis, PE => PC (M00091)
* Phosphatidylethanolamine (PE) biosynthesis, PA => PS => PE (M00093)

## Related pathways
* Glycolysis / Gluconeogenesis; Glycine, serine and threonine metabolism; Glycerolipid metabolism; Inositol phosphate metabolism; Ether lipid metabolism; Pyruvate metabolism
